A KEGG organism pathway
Organism: Candidatus Nitrosocosmicus oleophilus (Prokaryotes > Archaea > Nitrososphaerota > Nitrosocosmicus)
Projected from a reference pathway through KEGG orthologs, so not all of it need apply to this organism.

Genes:
  NMY3_02933: 5-formyltetrahydrofolate cyclo-ligase family protein [K01934; EC 6.3.3.2]
  glyA (NMY3_00797): Serine hydroxymethyltransferase [K00600; EC 2.1.2.1]
  metH_1 (NMY3_02485): Methionine synthase [K00548; EC 2.1.1.13]
  metH_2 (NMY3_02486): Methionine synthase [K00548; EC 2.1.1.13]

Name of this pathway: Folate transport and metabolism - Candidatus Nitrosocosmicus oleophilus
KEGG pathway taa04981
Class: Organismal Systems > Digestive system
